# Cellular respiration > tricarboxylic acid cycle > 2-oxoglutarate dehydrogenase complex

Organism: Salvia bowleyana
Source: MapMan bin assignment (PLAZA 5.0)

Cellular respiration > tricarboxylic acid cycle > 2-oxoglutarate dehydrogenase complex > component E1 (3):
SalBow5G3263 SalBow6G0044 SalBow6G1254

Cellular respiration > tricarboxylic acid cycle > 2-oxoglutarate dehydrogenase complex > dihydrolipoamide dehydrogenase component E3 (1):
SalBow5G3375

Identifier: 2.3.4
Parent bin: Cellular respiration > tricarboxylic acid cycle
Child terms with annotated genes: Cellular respiration > tricarboxylic acid cycle > 2-oxoglutarate dehydrogenase complex > component E1 (3); Cellular respiration > tricarboxylic acid cycle > 2-oxoglutarate dehydrogenase complex > dihydrolipoamide dehydrogenase component E3 (1)
